Organism: Streptomyces atratus. Proteins placed by automatic annotation (unreviewed entries).

Sub-pathway: glycine from L-threonine
Step 1 of 2: L-threonine 3-dehydrogenase (EC 1.1.1.103). Genes: tdh (SAMN02787144_1008197, A0A1K2BDM7)
  L-threonine + NAD(+) = (2S)-2-amino-3-oxobutanoate + NADH + H(+) [RHEA:13161]
Step 2 of 2: glycine C-acetyltransferase (EC 2.3.1.29). Genes: kbl (SAMN02787144_1008198, A0A1K2BEJ8)
  glycine + acetyl-CoA = (2S)-2-amino-3-oxobutanoate + CoA [RHEA:20736]

Pathway: L-threonine degradation via oxydo-reductase pathway (amino-acid degradation) in Streptomyces atratus.
